One subsystem of EMBL GEMs Desulfomicrobium escambiense DSM 10707, a genome-scale metabolic model of Desulfomicrobium escambiense DSM 10707: 3 reactions and 5 genes.
The model file names no subsystems; reactions are grouped by the subsystem or pathway that their identifiers have in BiGG, VMH, KEGG or MetaCyc, so a group may be only a fragment of its pathway.

1. FRD5, EC 1.3.99.1
   Fumarate + Menaquinol 6 => Succinate + Menaquinone 6  (cytosol)
   Genes: WP_028576292.1 and WP_028576293.1 and WP_028576294.1

2. Pyruvate carboxylase, EC 6.4.1.1
   ATP + Bicarbonate + Pyruvate => ADP + H+ + Oxaloacetate + Phosphate  (cytosol)
   Genes: WP_043775269.1

3. Pyruvate dehydrogenase (dihydrolipoamide dehydrogenase) reversible, EC 1.8.1.4
   Nicotinamide adenine dinucleotide + Dihydrolipoamide => H+ + Nicotinamide adenine dinucleotide - reduced + Lipoamide  (cytosol)
   Genes: WP_028577703.1

Subsystem: TCA cycle